# Cellular respiration > oxidative phosphorylation > ATP synthase complex

Organism: Galdieria sulphuraria
Source: MapMan bin assignment (Mercator4 X4, Ensembl Plants 39)

Cellular respiration > oxidative phosphorylation > ATP synthase complex > membrane MF0 subcomplex (1):
Gasu_15210

Cellular respiration > oxidative phosphorylation > ATP synthase complex > peripheral MF1 subcomplex (6):
Gasu_04200 Gasu_13250 Gasu_47560 Gasu_47570 Gasu_52880 Gasu_59360

Cellular respiration > oxidative phosphorylation > ATP synthase complex > assembly (2):
- Gasu_01060 (ATP synthase mitochondrial F1 complex assembly factor 2)
- Gasu_39180 (ATP synthase mitochondrial F1 complex assembly factor 2)

Identifier: 2.4.6
Parent bin: Cellular respiration > oxidative phosphorylation
Child terms with annotated genes: Cellular respiration > oxidative phosphorylation > ATP synthase complex > membrane MF0 subcomplex (1); Cellular respiration > oxidative phosphorylation > ATP synthase complex > peripheral MF1 subcomplex (6); Cellular respiration > oxidative phosphorylation > ATP synthase complex > assembly (2)
